tRNA modification in Candidatus Atelocyanobacterium thalassa isolate ALOHA

Genome GCF_000025125.1 (Cyanobacteriota); 31 of 67 orthologous groups present.

- DusA, tRNA-dihydrouridine synthase (COG0042; EC 1.3.1.91): UCYN_RS01330 (WP_012953695.1, 322 aa), UCYN_RS03090 (WP_012954042.1, 324 aa)
  (1) 5,6-dihydrouridine(20) in tRNA + NADP(+) = uridine(20) in tRNA + NADPH + H(+). (2) 5,6-dihydrouridine(20) in tRNA + NAD(+) = uridine(20) in tRNA + NADH + H(+)
- MiaB, tRNA A37 methylthiotransferase MiaB (COG0621; EC 2.8.4.3): UCYN_RS03045 (WP_012954033.1, 439 aa), UCYN_RS05010 (WP_012954426.1, 448 aa)
  N(6)-dimethylallyladenosine(37) in tRNA + (sulfur carrier)-SH + AH2 + 2 S-adenosyl-L-methionine = 2-methylsulfanyl-N(6)-dimethylallyladenosine(37) in tRNA + (sulfur carrier)-H + 5'-deoxyadenosine + L-methionine + A + S-adenosyl-L-homocysteine + 2 H(+)
- TsaB, tRNA A37 threonylcarbamoyladenosine modification protein TsaB (COG1214): UCYN_RS00545 (WP_012953537.1, 214 aa)
- TsaC, tRNA A37 threonylcarbamoyladenosine synthetase subunit TsaC/SUA5/YrdC (COG0009; EC 2.7.7.87): UCYN_RS03425 (WP_012954109.1, 134 aa), UCYN_RS06260 (WP_012954110.1, 73 aa)
  L-threonine + hydrogencarbonate + ATP = L-threonylcarbamoyladenylate + diphosphate + H2O
- TsaD, tRNA A37 threonylcarbamoyltransferase TsaD (COG0533; EC 2.3.1.234): UCYN_RS03180 (WP_012954059.1, 347 aa)
  L-threonylcarbamoyladenylate + adenosine(37) in tRNA = N(6)-L-threonylcarbamoyladenosine(37) in tRNA + AMP + H(+)
- TsaE, tRNA A37 threonylcarbamoyladenosine biosynthesis protein TsaE (COG0802): UCYN_RS04980 (WP_012954420.1, 155 aa)
- TrmB, tRNA G46 N7-methylase TrmB (COG0220; EC 2.1.1.33): UCYN_RS04430 (WP_041487768.1, 215 aa)
  guanosine(46) in tRNA + S-adenosyl-L-methionine = N(7)-methylguanosine(46) in tRNA + S-adenosyl-L-homocysteine
- TrmD, tRNA G37 N-methylase TrmD (COG0336; EC 2.1.1.228): UCYN_RS04725 (WP_012954368.1, 231 aa)
  guanosine(37) in tRNA + S-adenosyl-L-methionine = N(1)-methylguanosine(37) in tRNA + S-adenosyl-L-homocysteine + H(+)
- MnmA, tRNA U34 2-thiouridine synthase MnmA/TrmU, contains the PP-loop ATPase domain (COG0482; EC 2.8.1.13): UCYN_RS02285 (WP_012953885.1, 352 aa)
  S-sulfanyl-L-cysteinyl-[protein] + uridine(34) in tRNA + AH2 + ATP = 2-thiouridine(34) in tRNA + L-cysteinyl-[protein] + A + AMP + diphosphate + H(+)
- MnmE, tRNA U34 5-carboxymethylaminomethyl modifying GTPase MnmE/TrmE (COG0486): UCYN_RS03335 (WP_012954089.1, 457 aa)
- MnmG, tRNA U34 5-carboxymethylaminomethyl modifying enzyme MnmG/GidA (COG0445): UCYN_RS01020 (WP_012953633.1, 633 aa)
- PcnB, tRNA nucleotidyltransferase/poly(A) polymerase (COG0617; EC 2.7.7.72): UCYN_RS03150 (WP_012954054.1, 421 aa), UCYN_RS03430 (WP_012954111.1, 485 aa)
  a tRNA precursor + 2 CTP + ATP = a tRNA with a 3' CCA end + 3 diphosphate
- QueA, S-adenosylmethionine:tRNA-ribosyltransferase-isomerase (queuine synthetase) (COG0809; EC 2.4.99.17): UCYN_RS01790 (WP_012953786.1, 361 aa)
  7-aminomethyl-7-carbaguanosine(34) in tRNA + S-adenosyl-L-methionine = epoxyqueuosine(34) in tRNA + adenine + L-methionine + 2 H(+)
- QueD, 6-pyruvoyl-tetrahydropterin synthase (COG0720; EC 4.1.2.50): UCYN_RS04535 (WP_012954332.1, 271 aa), UCYN_RS04560 (WP_012954337.1, 131 aa)
  7,8-dihydroneopterin 3'-triphosphate + H2O = 6-carboxy-5,6,7,8-tetrahydropterin + triphosphate + acetaldehyde + 2 H(+)
- QueE, 7-carboxy-7-deazaguanine synthase NrdG/QueE (COG0602; EC:4.3.99.3): UCYN_RS03040 (WP_012954032.1, 208 aa)
  6-carboxy-5,6,7,8-tetrahydropterin + H(+) = 7-carboxy-7-carbaguanine + NH4(+)
- QueFC, NADPH-dependent 7-cyano-7-deazaguanine reductase QueF, C-terminal domain (COG0780; EC 1.7.1.13): UCYN_RS02640 (WP_012953955.1, 132 aa)
  7-aminomethyl-7-carbaguanine + 2 NADP(+) = 7-cyano-7-carbaguanine + 2 NADPH + 3 H(+)
- QueG, Epoxyqueuosine reductase QueG (queuosine biosynthesis) (COG1600; EC 1.17.99.6): UCYN_RS01850 (WP_012953798.1, 305 aa)
  epoxyqueuosine(34) in tRNA + AH2 = queuosine(34) in tRNA + A + H2O
- Gcd14, tRNA A58 N-methylase Trm61 (COG2519; EC 2.1.1.220): UCYN_RS05170 (WP_012954459.1, 386 aa)
  adenosine(58) in tRNA + S-adenosyl-L-methionine = N(1)-methyladenosine(58) in tRNA + S-adenosyl-L-homocysteine + H(+)
- SpoU, tRNA G18 (ribose-2'-O)-methylase SpoU (COG0566; EC 2.1.1.34): UCYN_RS04665 (WP_012954355.1, 218 aa), UCYN_RS05500 (WP_012954525.1, 260 aa)
  guanosine(18) in tRNA + S-adenosyl-L-methionine = 2'-O-methylguanosine(18) in tRNA + S-adenosyl-L-homocysteine + H(+)
- TadA, tRNA(Arg) A34 adenosine deaminase TadA (COG0590; EC 3.5.4.33): UCYN_RS01240 (WP_012953676.1, 162 aa)
  adenosine(34) in tRNA + H2O + H(+) = inosine(34) in tRNA + NH4(+)
- RluF, tRNA(Tyr)-35 pseudouridylate synthase RluF (COG1187): UCYN_RS02815 (WP_012953986.1, 254 aa)
- Tgt, Queuine/archaeosine tRNA-ribosyltransferase (COG0343; EC 2.4.2.29): UCYN_RS02715 (WP_012953966.1, 366 aa)
  7-aminomethyl-7-carbaguanine + guanosine(34) in tRNA = 7-aminomethyl-7-carbaguanosine(34) in tRNA + guanine
- TilS, tRNA(Ile)-lysidine synthase TilS/MesJ or tRNA-C32 2-thiocytidine synthase TtcA (COG0037; EC 6.3.4.19;EC 2.8.1.-): UCYN_RS04685 (WP_012954360.1, 319 aa)
  cytidine(34) in tRNA(Ile2) + L-lysine + ATP = lysidine(34) in tRNA(Ile2) + AMP + diphosphate + H(+)
- Trm4, tRNA-C34 or C48 C5-methylase Trm4/Trm9 (COG0144; EC:2.1.1.229;EC 2.1.1.-): UCYN_RS01490 (WP_012953726.1, 453 aa)
  5-(carboxymethyl)uridine(34) in tRNA + S-adenosyl-L-methionine = 5-(2-methoxy-2-oxoethyl)uridine(34) in tRNA + S-adenosyl-L-homocysteine
- TrmA, tRNA/tmRNA/rRNA uracil-C5-methylase, TrmA/RlmC/RlmD family (COG2265; EC 2.1.1.35;EC 2.1.1.189;EC 2.1.1.190): UCYN_RS05810 (WP_012954587.1, 448 aa)
  uridine(54) in tRNA + S-adenosyl-L-methionine = 5-methyluridine(54) in tRNA + S-adenosyl-L-homocysteine + H(+); uridine(747) in 23S rRNA + S-adenosyl-L-methionine = 5-methyluridine(747) in 23S rRNA + S-adenosyl-L-homocysteine + H(+); uridine(1939) in 23S rRNA + S-adenosyl-L-methionine = 5-methyluridine(1939) in 23S rRNA + S-adenosyl-L-homocysteine + H(+)
- Dcm, tRNA-C38 C5-methylase DNMT2/TRDMT1 (COG0270; EC 2.1.1.204): UCYN_RS01265 (WP_012953681.1, 422 aa)
  cytidine(38) in tRNA + S-adenosyl-L-methionine = 5-methylcytidine(38) in tRNA + S-adenosyl-L-homocysteine + H(+)
- CmoM, tRNA-U34 5-carboxymethoxyuridine methylase CmoM (COG2227; EC:2.1.1.-): UCYN_RS03760 (WP_012954179.1, 229 aa)
- TapT, tRNA-U47 aminocarboxypropyltransferase TapT (COG1187; EC:2.5.1.25): UCYN_RS02815 (WP_012953986.1, 254 aa)
  a uridine in tRNA + S-adenosyl-L-methionine = a 3-[(3S)-3-amino-3-carboxypropyl]uridine in tRNA + S-methyl-5'-thioadenosine + H(+)
- Trm14, tRNA-G6 N2-methylase Trm14 (COG0116; EC 2.1.1.256): UCYN_RS01770 (WP_012953782.1, 375 aa)
  guanosine(6) in tRNA + S-adenosyl-L-methionine = N(2)-methylguanosine(6) in tRNA + S-adenosyl-L-homocysteine + H(+)
- TruA, tRNA-U38,U39,U40 pseudouridine synthase TruA (COG0101; EC 5.4.99.12): UCYN_RS04950 (WP_012954414.1, 281 aa)
  uridine(38/39/40) in tRNA = pseudouridine(38/39/40) in tRNA
- TruB, tRNA-U55 pseudouridine synthase TruB (COG0130; EC 5.4.99.25): UCYN_RS05295 (WP_012954484.1, 299 aa)
  uridine(55) in tRNA = pseudouridine(55) in tRNA
Not found in this genome: MiaA (COG0324), MiaE (COG4445), TcdA (COG1179), Bud32 (COG3642), Pcc1 (COG2892), Trm11 (COG1041), MnmC (COG4121), QueC (COG0603), CCA1 (COG1746), Cgi121 (COG1617), Pus10 (COG1258), SEN2 (COG1676), SelU (COG2603), Tan1 (COG1818), Thg1 (COG4021), TiaS (COG1571), TmcA (COG1444), TmcAL (COG1323), Trl1 (COG5324), Trm5 (COG2520), Trm7 (COG0293), TrmFO (COG1206), TrmJ (COG0565), CmoB (COG0500), TrmK (COG2384), TrmL (COG0219), TrmN6 (COG4123), TrmO (COG1720), TrmR (COG4122), TrmY (COG1901), Trm1 (COG1867), Trm10 (COG2419), TruD (COG0585), Tyw1 (COG0731), Tyw3 (COG1590),  (COG2117)
